Glycogen biosynthesis in Actinomadura verrucosospora

Class: Glycan biosynthesis. Proteins placed by automatic annotation (unreviewed entries).

Member: maltokinase (EC 2.7.1.175). Genes: ACTIVE_2001 (A0A7D3ZK48), ACTIVE_7519 (A0A7D4A1A6)
  D-maltose + ATP = alpha-maltose 1-phosphate + ADP + H(+) [RHEA:31915]
Other members. Genes: glgB (ACTIVE_7516, A0A7D3ZRQ4)
